One subsystem of Fumigatus_GEM (panAsp-GEM), a genome-scale metabolic model of Aspergillus fumigatus: 11 reactions and 9 genes.
The model file names no subsystems; reactions are grouped by the subsystem or pathway that their identifiers have in BiGG, VMH, KEGG or MetaCyc, so a group may be only a fragment of its pathway.

- 1-aminocyclopropane-1-carboxylate + H2O <=> 2-oxobutanoate + NH3 in the cytoplasm. 1-aminocyclopropane-1-carboxylate aminohydrolase (isomerizing);; 1-aminocyclopropane-1-carboxylate endolyase (deaminating) (EC 3.5.99.7), encoded by AFUA_2G01030 or AFUA_5G03420.
- 2-oxobutanoate + NADH => 2-Hydroxybutanoic acid + NAD(+) in the cytoplasm. 2-hydroxybutyrate:NAD+ oxidoreductase (EC 1.1.1.27), encoded by AFUA_5G14800.
- 1-aminocyclopropane-1-carboxylate + H2O <=> 2-oxobutanoate + NH3 in the mitochondrion. 1-aminocyclopropane-1-carboxylate aminohydrolase (isomerizing);; 1-aminocyclopropane-1-carboxylate endolyase (deaminating) (EC 3.5.99.7), encoded by AFUA_2G01030 or AFUA_5G03420.
- propanoyl phosphate + ADP => propionate + ATP in the cytoplasm. ATP:propanoate phosphotransferase (EC 2.7.2.1, 2.7.2.15), encoded by AFUA_3G10750.
- ATP + propionate <=> diphosphate + Propionyl-adenosine monophosphate in the cytoplasm. ATP:propanoate adenylyltransferase (EC 6.2.1.1, 6.2.1.17), encoded by AFUA_4G11080 or AFUA_8G00500 or AFUA_2G07780.
- Propionyl-adenosine monophosphate + CoA <=> propionyl-CoA + AMP in the cytoplasm. Propionyladenylate:CoA propionyltransferase (EC 6.2.1.1, 6.2.1.17), encoded by AFUA_4G11080 or AFUA_8G00500 or AFUA_2G07780.
- propanoyl phosphate + ADP => propionate + ATP in the mitochondrion. ATP:propanoate phosphotransferase (EC 2.7.2.1, 2.7.2.15), encoded by AFUA_3G10750.
- propionate + ATP <=> diphosphate + Propionyl-adenosine monophosphate in the peroxisome. ATP:propanoate adenylyltransferase (EC 6.2.1.1, 6.2.1.17), encoded by AFUA_4G11080 or AFUA_8G00500 or AFUA_2G07780.
- Propionyl-adenosine monophosphate + CoA <=> propionyl-CoA + AMP in the peroxisome. Propionyladenylate:CoA propionyltransferase (EC 6.2.1.1, 6.2.1.17), encoded by AFUA_4G11080 or AFUA_8G00500 or AFUA_2G07780.
- NADH + 3-Oxopropanoate => 3-hydroxypropanoate + NAD(+) in the mitochondrion. 3-hydroxypropanoate:NAD+ oxidoreductase (EC 1.1.1.59), encoded by AFUA_6G11020.
- (S)-Methylmalonate semialdehyde + NAD(+) + CoA => NADH + CO2 + propionyl-CoA in the mitochondrion. (S)-Methylmalonate semialdehyde:NAD+ oxidoreductase (CoA-propanoylating) (EC 1.2.1.27), encoded by AFUA_4G12870.

Subsystem: Propanoate metabolism